AGORA2 Parasporobacterium paucivorans DSM 15970: CoA synthesis
Organism: Parasporobacterium paucivorans DSM 15970
10 reactions and 9 genes.
Reactions are grouped by the subsystem they have in other AGORA2 strains.

- apoprotein + CoA -> acyl carrier protein + H+ + adenosine 3,5-bismonophosphate(4-) in the cytoplasm. acyl-carrier protein synthase (EC 2.7.8.7), encoded by BUA79_RS04805.
- 3-methyl-2-oxobutanoate + H2O + 5,10-Methylenetetrahydrofolate -> 2-Dehydropantoate + 5,6,7,8-Tetrahydrofolate in the cytoplasm. 3-methyl-2-oxobutanoate hydroxymethyltransferase (EC 2.1.2.11), encoded by BUA79_RS01040.
- 2-Dehydropantoate + H+ + NADPH <-> NADP+ + (R)-Pantoate in the cytoplasm. 2 dehydropantoate 2 reductase (EC 1.1.1.169), encoded by BUA79_RS06245 or BUA79_RS09980.
- beta-alanine + ATP + (R)-Pantoate -> AMP + H+ + (R)-Pantothenate + Diphosphate in the cytoplasm. pantothenate synthase (EC 6.3.2.1), encoded by BUA79_RS01035.
- ATP + (R)-Pantothenate -> D-4-Phosphopantothenate + ADP + H+ in the cytoplasm. Pantothenate Kinase (EC 2.7.1.33), encoded by BUA79_RS10150.
- D-4-Phosphopantothenate + ATP + L-cysteine -> N-((R)-4-Phosphopantothenoyl)-L-cysteine + AMP + H+ + Diphosphate in the cytoplasm. Phosphopantothenate-Cysteine Ligase (EC 6.3.2.-, 6.3.2.5), encoded by BUA79_RS01025.
- N-((R)-4-Phosphopantothenoyl)-L-cysteine + H+ -> CO2 + Pantetheine 4-phosphate in the cytoplasm. Phosphopantothenoylcysteine Decarboxylase (EC 4.1.1.36), encoded by BUA79_RS01025 and BUA79_RS01025.
- ATP + H+ + Pantetheine 4-phosphate -> Dephospho-CoA + Diphosphate in the cytoplasm. Phosphopantetheine Adenylyltransferase (Ec 2.7.7.3), encoded by BUA79_RS05260.
- ATP + Dephospho-CoA -> ADP + CoA + H+ in the cytoplasm. Dephospho Coenzyme A Kinase (EC 2.7.1.24), encoded by BUA79_RS00415.
- D-4-Phosphopantothenate + CTP + L-cysteine -> N-((R)-4-Phosphopantothenoyl)-L-cysteine + CMP + H+ + Diphosphate in the cytoplasm. (R)-4-Phosphopantothenate:L-Cysteine Ligase Ec:6.3.2.5, encoded by BUA79_RS01025.

Genes: BUA79_RS04805, BUA79_RS00415, BUA79_RS06245, BUA79_RS09980, BUA79_RS01040, BUA79_RS01035, BUA79_RS10150, BUA79_RS01025, BUA79_RS05260